Oxidative Phosphorylation in Thaumasiovibrio occultus C4II189
Subsystem of EMBL GEMs Thaumasiovibrio occultus C4II189, a genome-scale metabolic model of Thaumasiovibrio occultus C4II189. It holds 32 reactions and 44 genes.
The model file names no subsystems; reactions are grouped by the subsystem or pathway that their identifiers have in BiGG, VMH, KEGG or MetaCyc, so a group may be only a fragment of its pathway.

- 2 H+ [cytosol] + 0.5 O2 [cytosol] + Ubiquinol-8 [cytosol] → H2O [cytosol] + Ubiquinone-8 [cytosol] + 2 H+ [extracellular space]. Cytochrome oxidase bd (ubiquinol-8: 2 protons), encoded by WP_086940173.1 and WP_086940174.1.
- 2 H+ [cytosol] + 0.5 O2 [cytosol] + Ubiquinol-8 [cytosol] → H2O [cytosol] + Ubiquinone-8 [cytosol] + 2 H+ [periplasm]. Cytochrome oxidase bd (ubiquinol-8: 2 protons) (periplasm), encoded by (WP_086937971.1 and WP_086937972.1) or (WP_086940173.1 and WP_086940174.1).
- Glycerol 3-phosphate + Ubiquinone-8 → Dihydroxyacetone phosphate + Ubiquinol-8 in the cytosol. Glycerol-3-phosphate dehydrogenase (ubiquinone-8), encoded by WP_086941161.1 or (WP_086941154.1 and WP_086941155.1) or (WP_086941154.1 and WP_086941155.1 and WP_086941156.1).
- Ubiquinone-8 [cytosol] + D-Glucose [periplasm] + H2O [periplasm] → Ubiquinol-8 [cytosol] + D-Gluconate [periplasm] + H+ [periplasm]. Glucose dehydrogenase (ubiquinone-8 as acceptor) (periplasm), encoded by WP_086939337.1.
- L-Lactate + Ubiquinone-8 → Pyruvate + Ubiquinol-8 in the cytosol. L-Lactate dehydrogenase (ubiquinone) (EC 1.1.2.3), encoded by WP_086938955.1 and WP_086938956.1 and WP_086938957.1.
- H+ + NADH + Ubiquinone-8 → NAD+ + Ubiquinol-8 in the cytosol. NADH dehydrogenase (ubiquinone-8 ), encoded by WP_086940385.1.
- H+ + NADPH + Ubiquinone-8 → NADP+ + Ubiquinol-8 in the cytosol. NADPH Quinone Reductase (Ubiquinone-8), encoded by WP_086938276.1 or WP_086938619.1.
- NAD+ + NADPH → NADH + NADP+ in the cytosol. NAD transhydrogenase (EC 1.6.1.3), encoded by WP_086939317.1 or (WP_086937920.1 and WP_086937921.1).
- H+ + NADPH + Ubiquinone → NADP+ + Ubiquinol in the cytosol. QRr, encoded by WP_086940839.1.
- FADH2 + Ubiquinone-8 → FAD + Ubiquinol-8 in the cytosol. Succinate dehyrdogenase, encoded by WP_086940796.1 and WP_086940797.1 and WP_086940798.1 and WP_086940799.1.
- NADH [cytosol] + NADP+ [cytosol] + 2 H+ [extracellular space] → 2 H+ [cytosol] + NAD+ [cytosol] + NADPH [cytosol]. NAD(P) transhydrogenase (EC 1.6.1.1), encoded by WP_086937920.1 and WP_086937921.1.
- NADH [cytosol] + NADP+ [cytosol] + 2 H+ [periplasm] → 2 H+ [cytosol] + NAD+ [cytosol] + NADPH [cytosol]. NAD(P) transhydrogenase (periplasm) (EC 1.6.1.1), encoded by WP_086937920.1 and WP_086937921.1.
- H+ + NADPH + Oxidized thioredoxin → NADP+ + Reduced thioredoxin in the cytosol. Thioredoxin reductase (NADPH) (EC 1.8.1.9), encoded by WP_086938004.1 or WP_086940913.1 or (WP_086938004.1 and WP_086939255.1) or (WP_086938004.1 and WP_086940913.1).
- 2 H+ [cytosol] + 2 Ferricytochrome c [cytosol] + Ubiquinol [cytosol] → 2 H+ [extracellular space] + 2 Ferrocytochrome c C42H53FeN8O6S2 [cytosol] + Ubiquinone [cytosol]. CYO1a, no gene assigned.
- 0.5 O2 + 2 Ferrocytochrome c C42H53FeN8O6S2 → H2O + 2 Ferricytochrome c in the cytosol. CYO1b, encoded by (WP_086938399.1 and WP_086938400.1 and WP_086938401.1 and WP_086938425.1) or (WP_086940102.1 and WP_086940103.1 and WP_086940104.1 and WP_086940140.1).
- 2 H+ [cytosol] + Ubiquinol-8 [cytosol] + 2 Ferricytochrome c [cytosol] → Ubiquinone-8 [cytosol] + 2 H+ [periplasm] + 2 Ferrocytochrome c C42H53FeN8O6S2 [cytosol]. CYO1 KT, encoded by WP_086938334.1 and WP_086938335.1 and WP_086938336.1.
- 2 H+ [cytosol] + Menaquinol 8 [cytosol] + 0.5 O2 [cytosol] → H2O [cytosol] + Menaquinone 8 [cytosol] + 2 H+ [periplasm]. Cytochrome oxidase bd (menaquinol-8: 2 protons) (periplasm), encoded by WP_086940173.1 and WP_086940174.1.
- Glycerol 3-phosphate + Menaquinone 8 → Dihydroxyacetone phosphate + Menaquinol 8 in the cytosol. Glycerol-3-phosphate dehydrogenase (menaquinone-8), encoded by (WP_086941154.1 and WP_086941155.1) or (WP_086941154.1 and WP_086941155.1 and WP_086941156.1).
- Menaquinol 8 [cytosol] + Dimethyl sulfoxide [periplasm] → Menaquinone 8 [cytosol] + Dimethyl sulfide [periplasm] + H2O [periplasm]. Dimethyl sulfoxide reductase (Menaquinol 8) (periplasm), no gene assigned.
- L-Lactate + Menaquinone 8 → Menaquinol 8 + Pyruvate in the cytosol. L-Lactate dehydrogenase (menaquinone) (EC 1.1.2.3), encoded by WP_086938955.1 and WP_086938956.1 and WP_086938957.1.
- Menaquinol 8 [cytosol] + H+ [extracellular space] + Trimethylamine N-oxide [extracellular space] → Menaquinone 8 [cytosol] + H2O [extracellular space] + Trimethylamine [extracellular space]. Trimethylamine N-oxide reductase (menaquinol 8), encoded by WP_086938751.1 and WP_086938752.1.
- H+ + Menaquinone 8 + NADH → Menaquinol 8 + NAD+ in the cytosol. NADH dehydrogenase (menaquinone-8 & 0 protons), encoded by WP_086940385.1 or WP_086941219.1.
- Menaquinol 8 [cytosol] + H+ [periplasm] + Trimethylamine N-oxide [periplasm] → Menaquinone 8 [cytosol] + H2O [periplasm] + Trimethylamine [periplasm]. Trimethylamine N-oxide reductase (menaquinol 8) (periplasm), encoded by WP_086938751.1 and WP_086938752.1.
- H+ + Menaquinone 8 + NADPH → Menaquinol 8 + NADP+ in the cytosol. NADPH Quinone Reductase (Menaquinone-8), encoded by WP_086938619.1 or WP_086941219.1.
- Fumarate + Ubiquinol-8 → Ubiquinone-8 + Succinate in the cytosol. Fumarate reductase, encoded by WP_086938070.1 and WP_086938071.1 and WP_086938072.1 and WP_086938073.1.
- Ubiquinone-8 + Succinate → Fumarate + Ubiquinol-8 in the cytosol. Succinate dehydrogenase (irreversible), encoded by WP_086940796.1 and WP_086940797.1 and WP_086940798.1 and WP_086940799.1.
- 2-Demethylmenaquinone 8 + Glycerol 3-phosphate → 2-Demethylmenaquinol 8 + Dihydroxyacetone phosphate in the cytosol. Glycerol-3-phosphate dehydrogenase (demethylmenaquinone-8) (EC 1.1.99.5), encoded by (WP_086941154.1 and WP_086941155.1) or (WP_086941154.1 and WP_086941155.1 and WP_086941156.1).
- 2-Demethylmenaquinol 8 [cytosol] + Tetrathionate [periplasm] → 2-Demethylmenaquinone 8 [cytosol] + 2 H+ [periplasm] + 2 Thiosulfate [periplasm]. Tetrathionate Dehydrogenase Demethylmenaquinol 8 periplasm, no gene assigned.
- 2-Demethylmenaquinone 8 + H+ + NADH → 2-Demethylmenaquinol 8 + NAD+ in the cytosol. NADH dehydrogenase (demethylmenaquinone-8 & 0 protons), encoded by WP_086940385.1.
- 2-Demethylmenaquinol 8 [cytosol] + H+ [extracellular space] + Trimethylamine N-oxide [extracellular space] → 2-Demethylmenaquinone 8 [cytosol] + H2O [extracellular space] + Trimethylamine [extracellular space]. Trimethylamine N-oxide reductase (demethylmenaquinol 8), encoded by WP_086938751.1 and WP_086938752.1.
- 2-Demethylmenaquinone 8 + H+ + NADPH → 2-Demethylmenaquinol 8 + NADP+ in the cytosol. NADPH Quinone Reductase (2-Demethylmenaquinone-8), encoded by WP_086938619.1.
- 2-Demethylmenaquinol 8 [cytosol] + H+ [periplasm] + Trimethylamine N-oxide [periplasm] → 2-Demethylmenaquinone 8 [cytosol] + H2O [periplasm] + Trimethylamine [periplasm]. Trimethylamine N-oxide reductase (demethylmenaquinol 8) (periplasm), encoded by WP_086938751.1 and WP_086938752.1.